Glycerophospholipid metabolism in Anaerospora hongkongensis

Class: Membrane lipid metabolism. Proteins placed by automatic annotation (unreviewed entries).

Member: glycerol-3-phosphate dehydrogenase [NAD(P)(+)] (EC 1.1.1.94); glycerol-3-phosphate dehydrogenase (NAD(+)) (EC 1.1.1.8). Genes: gpsA (EV210_101242, A0A4R1QC61)
  sn-glycerol 3-phosphate + NAD(+) = dihydroxyacetone phosphate + NADH + H(+) [RHEA:11092]
  sn-glycerol 3-phosphate + NADP(+) = dihydroxyacetone phosphate + NADPH + H(+) [RHEA:11096]
